A KEGG organism pathway
Organism: Methylobacterium oryzae (Prokaryotes > Bacteria > Alphaproteobacteria > Methylobacterium)
Genes are placed on KEGG's reference pathway by orthology. The organism may not use every step.

Reactions:
* Benzoyl phosphate => Benzoate. Benzoyl phosphate + H2O <=> Benzoate + Orthophosphate (R01421, EC 3.6.1.7). Catalysed by acylphosphatase: MOC_3112.
* 4-Hydroxyphenylglyoxylate => 4-Hydroxybenzaldehyde. 4-Hydroxyphenylglyoxylate <=> 4-Hydroxybenzaldehyde + CO2 (R02672, EC 4.1.1.7). Catalysed by benzoylformate decarboxylase: MOC_2003.
* alpha-Oxo-benzeneacetic acid => Benzaldehyde. alpha-Oxo-benzeneacetic acid <=> Benzaldehyde + CO2 (R01764, EC 4.1.1.7). Catalysed by benzoylformate decarboxylase: MOC_2003.
* Phenol => 4-Hydroxybenzoate. 4-Hydroxybenzoate <=> Phenol + CO2 (R01238, EC 4.1.1.61). Catalysed by flavin prenyltransferase: MOC_3632.
* Crotonoyl-CoA => (S)-3-Hydroxybutanoyl-CoA. (S)-3-Hydroxybutanoyl-CoA <=> Crotonoyl-CoA + H2O (R03026, EC 4.2.1.17). Catalysed by enoyl-CoA hydratase: MOC_4329.
* Benzonitrile => Benzoate. Benzonitrile + 2 H2O <=> Benzoate + Ammonia (R05591, EC 3.5.5.1). Catalysed by nitrilase: MOC_3691.
* Benzonitrile => Benzamide. Benzonitrile + H2O <=> Benzamide (R05596, EC 4.2.1.84). Catalysed by nitrile hydratase subunit alpha: MOC_1118; nitrile hydratase subunit beta: MOC_1119.
* Benzamide => Benzoate. Benzamide + H2O <=> Benzoate + Ammonia (R05590, EC 3.5.1.4). Catalysed by amidase: MOC_6081, MOC_5886, MOC_1109, MOC_0444, MOC_5482, MOC_3832.
* 2-Pyrone-4,6-dicarboxylate => (1E)-4-Oxobut-1-ene-1,2,4-tricarboxylate. 2-Pyrone-4,6-dicarboxylate + H2O <=> (1E)-4-Oxobut-1-ene-1,2,4-tricarboxylate (R04277, EC 3.1.1.57). Catalysed by 2-pyrone-4,6-dicarboxylate lactonase: MOC_1297.

Name of this pathway: Aminobenzoate degradation - Methylobacterium oryzae
KEGG pathway mor00627
Class: Metabolism > Xenobiotics biodegradation and metabolism
